Glycine, serine, alanine, and threonine metabolism in Maricaulis maris MCS10
Subsystem of EMBL GEMs Maricaulis maris MCS10, a genome-scale metabolic model of Maricaulis maris MCS10. It holds 4 reactions and 6 genes.
The model file names no subsystems; reactions are grouped by the subsystem or pathway that their identifiers have in BiGG, VMH, KEGG or MetaCyc, so a group may be only a fragment of its pathway.

- L-2-Amino-3-oxobutanoate + CoA → Acetyl-CoA + Glycine in the cytosol. Glycine C acetyltransferase  irreversible (EC 2.3.1.37), encoded by WP_011643537.1.
- L-Homoserine + NAD+ ⇌ L-Aspartate 4-semialdehyde + H+ + NADH in the cytosol. HSDx (EC 1.1.1.3), encoded by WP_011643038.1 or WP_011644548.1.
- L-Allo-threonine → Acetaldehyde + Glycine in the cytosol. L-allo-Threonine Aldolase (EC 4.1.2.5), encoded by WP_011643476.1 or WP_011644090.1 or WP_011644191.1.
- L-Threonine → Acetaldehyde + Glycine in the cytosol. Threonine aldolase (EC 4.1.2.5), encoded by WP_011643476.1 or WP_011644090.1 or WP_011644191.1.